# Coenzyme metabolism > tetrapyrrol biosynthesis > 5-aminolevulinic acid formation

Organism: Panicum hallii
Source: MapMan bin assignment (PLAZA 5.0)

Coenzyme metabolism > tetrapyrrol biosynthesis > 5-aminolevulinic acid formation > glutamyl-tRNA synthetase (GluRS) (1):
Pahal.1G015900

Coenzyme metabolism > tetrapyrrol biosynthesis > 5-aminolevulinic acid formation > glutamyl-tRNA reductase (1):
- Pahal.9G198600

Coenzyme metabolism > tetrapyrrol biosynthesis > 5-aminolevulinic acid formation > glutamyl-tRNA reductase regulation (4):
- Pahal.5G303900
- Pahal.1G286100
- Pahal.6G090400
- Pahal.5G304500

Coenzyme metabolism > tetrapyrrol biosynthesis > 5-aminolevulinic acid formation > glutamate-1-semialdehyde-2,1-aminomutase (1):
Pahal.3G232200

Identifier: 7.12.1
Parent bin: Coenzyme metabolism > tetrapyrrol biosynthesis
Child terms with annotated genes: Coenzyme metabolism > tetrapyrrol biosynthesis > 5-aminolevulinic acid formation > glutamyl-tRNA synthetase (GluRS) (1); Coenzyme metabolism > tetrapyrrol biosynthesis > 5-aminolevulinic acid formation > glutamyl-tRNA reductase (1); Coenzyme metabolism > tetrapyrrol biosynthesis > 5-aminolevulinic acid formation > glutamyl-tRNA reductase regulation (4); Coenzyme metabolism > tetrapyrrol biosynthesis > 5-aminolevulinic acid formation > glutamate-1-semialdehyde-2,1-aminomutase (1)
